MapMan bin: Coenzyme metabolism > tetrapyrrol biosynthesis > siroheme biosynthesis > uroporphyrinogen III methyltransferase
Species: Marchantia polymorpha
Database: MapMan bin assignment (PLAZA 5.0)
Identifier: 7.12.3.1
Parent bin: Coenzyme metabolism > tetrapyrrol biosynthesis > siroheme biosynthesis

Genes assigned to this bin (1):
- Mapoly0087s0054
